FAD biosynthesis in Vanilla planifolia

Class: Cofactor biosynthesis. Proteins placed by automatic annotation (unreviewed entries).

Other members. Genes: HPP92_017784 (A0A835Q5V3)
